A KEGG organism pathway
Organism: Rugamonas sp. DEMB1 (Prokaryotes > Bacteria > Betaproteobacteria > Rugamonas)
Genes are placed on KEGG's reference pathway by orthology. The organism may not use every step.

## Genes
* QC826_01175: TolC family outer membrane protein [K12340]
* QC826_17475: TolC family protein [K12340]

The pathway described above: Pertussis - Rugamonas sp. DEMB1
KEGG pathway rug05133
Class: Human Diseases > Infectious disease: bacterial
